Fatty acid biosynthesis in Acinetobacter kookii

Class: Lipid metabolism. Proteins placed by automatic annotation (unreviewed entries).

Member: enoyl-[acyl-carrier-protein] reductase (NADH) (EC 1.3.1.9). Genes: SAMN05421732_11418 (A0A1G6PMF2)
  a 2,3-saturated acyl-[ACP] + NAD(+) = a (2E)-enoyl-[ACP] + NADH + H(+) [RHEA:10240]
Member: 3-oxoacyl-[acyl-carrier-protein] reductase (EC 1.1.1.100). Genes: SAMN05421732_101850 (A0A1G6H975)
  a (3R)-hydroxyacyl-[ACP] + NADP(+) = a 3-oxoacyl-[ACP] + NADPH + H(+) [RHEA:17397]
Member: beta-ketoacyl-[acyl-carrier-protein] synthase I (EC 2.3.1.41). Genes: SAMN05421732_1106 (A0A1G6NAN6)
  a fatty acyl-[ACP] + malonyl-[ACP] + H(+) = a 3-oxoacyl-[ACP] + holo-[ACP] + CO2 [RHEA:22836]
  (3Z)-decenoyl-[ACP] + malonyl-[ACP] + H(+) = 3-oxo-(5Z)-dodecenoyl-[ACP] + holo-[ACP] + CO2 [RHEA:54940]
Other members. Genes: SAMN05421732_10143 (A0A1G6GK98), acpP (SAMN05421732_101849, A0A1G6H968), SAMN05421732_10960 (A0A1G6N0H7), acpP (SAMN05421732_10949, A0A1G6N158), SAMN05421732_10963 (A0A1G6N199)
